7,8-dihydroneopterin triphosphate biosynthesis in Marinococcus luteus

Class: Cofactor biosynthesis. Proteins placed by automatic annotation (unreviewed entries).

Sub-pathway: 7,8-dihydroneopterin triphosphate from GTP
Step 1 of 1: GTP cyclohydrolase I (EC 3.5.4.16). Genes: folE (SAMN05421781_0709, A0A1H2REV3)
  GTP + H2O = 7,8-dihydroneopterin 3'-triphosphate + formate + H(+) [RHEA:17473]
